Alpha-ribazole biosynthesis in Allobosea psychrotolerans

Class: Nucleoside biosynthesis. Proteins placed by automatic annotation (unreviewed entries).

Sub-pathway: alpha-ribazole from 5,6-dimethylbenzimidazole
Step 1 of 2: nicotinate-nucleotide--dimethylbenzimidazole phosphoribosyltransferase (EC 2.4.2.21). Genes: cobT (CYD53_115113, A0A2S4M159)
  5,6-dimethylbenzimidazole + nicotinate beta-D-ribonucleotide = alpha-ribazole 5'-phosphate + nicotinate + H(+) [RHEA:11196]
